Glycolysis in Sphingobium cloacae

Class: Carbohydrate degradation. Proteins placed by automatic annotation (unreviewed entries).

Sub-pathway: D-glyceraldehyde 3-phosphate and glycerone phosphate from D-glucose
Step 2 of 4: glucose-6-phosphate isomerase (EC 5.3.1.9). Genes: pgi (SCLO_1009240, A0A1E1F0D8), tal (SCLO_2002830, A0A1E1F7X0)
  alpha-D-glucose 6-phosphate = beta-D-fructose 6-phosphate [RHEA:11816]

Sub-pathway: D-glyceraldehyde 3-phosphate from glycerone phosphate
Step 1 of 1: triose-phosphate isomerase (EC 5.3.1.1). Genes: tpiA (SCLO_1028320, A0A1E1F5V5)
  D-glyceraldehyde 3-phosphate = dihydroxyacetone phosphate [RHEA:18585]

Sub-pathway: pyruvate from D-glyceraldehyde 3-phosphate
Step 2 of 5: phosphoglycerate kinase (EC 2.7.2.3). Genes: pgk (SCLO_1011720, A0A1E1F178)
  (2R)-3-phosphoglycerate + ATP = (2R)-3-phospho-glyceroyl phosphate + ADP [RHEA:14801]
Step 3 of 5: phosphoglycerate mutase (2,3-diphosphoglycerate-dependent) (EC 5.4.2.11); phosphoglycerate mutase (2,3-diphosphoglycerate-independent) (EC 5.4.2.12). Genes: gpmA (SCLO_1008680, A0A1E1F059), gpmA (SCLO_2002800, A0A1E1F7W6)
  (2R)-2-phosphoglycerate = (2R)-3-phosphoglycerate [RHEA:15901]
Step 4 of 5: phosphopyruvate hydratase (EC 4.2.1.11). Genes: eno (SCLO_1011130, A0A1E1F0W0)
  (2R)-2-phosphoglycerate = phosphoenolpyruvate + H2O [RHEA:10164]
Step 5 of 5: pyruvate kinase (EC 2.7.1.40). Genes: SCLO_1030930 (A0A1E1F6I7)
  pyruvate + ATP = phosphoenolpyruvate + ADP + H(+) [RHEA:18157]

Not placed at a step:
Other members. Genes: SCLO_1011710 (A0A1E1F175)
